Glycerophospholipid metabolism in Bacteroides sartorii JCM 17136
Subsystem of AGORA2 Bacteroides sartorii JCM 17136, a genome-scale metabolic model of Bacteroides sartorii JCM 17136, version 2.01. It holds 114 reactions and 16 genes.

1. 1-tetradecanoyl-sn-glycerol 3-phosphate O-acyltransferase (n-C12:0), EC 2.3.1.51
   1-acyl-sn-glycerol 3-phosphate(2-) + Dodecanoyl-ACP (n-C12:0ACP) -> acyl carrier protein + 1,2-didodecanoyl-sn-glycerol 3-phosphate  (cytosol)
   Genes: Bacteroides_sartorii_JCM_17136__.RAST.CDS.4623

2. 2-methylbutanoyl-CoA[acyl-carrier-protein] transferase, EC 2.3.1.180
   2-methylbutanoyl-CoA(4-) + acyl carrier protein <-> 2-methylbutanoyl-ACP,2-methylbutyryl-ACP + CoA  (cytosol)
   Genes: Bacteroides_sartorii_JCM_17136__.RAST.CDS.2464

3. 14-methyl-hexa-decanoyl-ACP[acyl-carrier-protein] transferase, EC 2.3.1.180
   14-methyl-hexa-decanoyl-ACP + CoA <-> acyl carrier protein + fa12coa,Anteiso-C17:0 CoA Anteisoheptadecanoyl-CoA  (cytosol)
   Genes: Bacteroides_sartorii_JCM_17136__.RAST.CDS.2464

4. 12-methyl-tetra-decanoyl-ACP[acyl-carrier-protein] transferase, EC 2.3.1.180
   12-methyl-tetra-decanoyl-ACP + CoA <-> acyl carrier protein + fa4coa,Anteiso-C15:0 CoA Anteisopentadecanoyl-CoA  (cytosol)
   Genes: Bacteroides_sartorii_JCM_17136__.RAST.CDS.2464

5. 2-methylpropionyl-CoA[acyl-carrier-protein] transferase, EC 2.3.1.180
   acyl carrier protein + isobutyryl-CoA(4-) <-> 2-methylpropionyl-ACP,isobutyryl-ACP + CoA  (cytosol)
   Genes: Bacteroides_sartorii_JCM_17136__.RAST.CDS.2464

6. 14-methyl-pentadecanoyl-ACP[acyl-carrier-protein] transferase, EC 2.3.1.180
   14-methyl-pentadecanoyl-ACP + CoA <-> acyl carrier protein + fa6coa,Iso-C16:0 CoA Isohexadecanoyl-CoA  (cytosol)
   Genes: Bacteroides_sartorii_JCM_17136__.RAST.CDS.2464

7. 15-methyl-hexa-decanoyl-ACP[acyl-carrier-protein] transferase, EC 2.3.1.180
   15-methyl-hexa-decanoyl-ACP + CoA <-> acyl carrier protein + fa11coa, Iso-C17:0 CoA Isoheptadecanoyl-CoA  (cytosol)
   Genes: Bacteroides_sartorii_JCM_17136__.RAST.CDS.2464

8. 13-methyl-tetra-decanoyl-ACP[acyl-carrier-protein] transferase, EC 2.3.1.180
   13-methyl-tetra-decanoyl-ACP + CoA <-> acyl carrier protein + fa3coa,Iso-C15:0 CoA Isopentadecanoyl-CoA  (cytosol)
   Genes: Bacteroides_sartorii_JCM_17136__.RAST.CDS.2464

9. 12-methyl-tridecanoyl-ACP[acyl-carrier-protein] transferase, EC 2.3.1.180
   12-methyl-tridecanoyl-ACP + CoA <-> acyl carrier protein + fa1coa,Iso-C14:0 CoA Isotetradecanoyl-CoA  (cytosol)
   Genes: Bacteroides_sartorii_JCM_17136__.RAST.CDS.2464

10. 3-methylbutanoyl-CoA[acyl-carrier-protein] transferase, EC 2.3.1.180
   acyl carrier protein + Isovaleryl-CoA <-> 3-methylbutanoyl-ACP,isovaleryl-ACP + CoA  (cytosol)
   Genes: Bacteroides_sartorii_JCM_17136__.RAST.CDS.2464

11. hexadecanoyl-ACP[acyl-carrier-protein] transferase, EC 2.3.1.180
   CoA + Palmitoyl-ACP (n-C16:0ACP) <-> acyl carrier protein + Palmitoyl-CoA (n-C16:0CoA)  (cytosol)
   Genes: Bacteroides_sartorii_JCM_17136__.RAST.CDS.2464

12. stearyl-ACP[acyl-carrier-protein] transferase, EC 2.3.1.180
   CoA + Octadecanoyl-ACP (n-C18:0ACP) <-> acyl carrier protein + Stearoyl-CoA (n-C18:0CoA)  (cytosol)
   Genes: Bacteroides_sartorii_JCM_17136__.RAST.CDS.2464

13. tetradecanoyl-ACP[acyl-carrier-protein] transferase, EC 2.3.1.180
   CoA + Myristoyl-ACP (n-C14:0ACP) <-> acyl carrier protein + Tetradecanoyl-CoA (n-C14:0CoA)  (cytosol)
   Genes: Bacteroides_sartorii_JCM_17136__.RAST.CDS.2464

14. myristoyl-1-acylglycerol-3-phosphate O-acyltransferase, EC 2.3.1.51
   1-tetradecanoyl-sn-glycerol 3-phosphate + Tetradecanoyl-CoA (n-C14:0CoA) -> CoA + 1,2-ditetradecanoyl-sn-glycerol 3-phosphate  (cytosol)
   Genes: Bacteroides_sartorii_JCM_17136__.RAST.CDS.4623

15. CDP-diacylglycerol synthetase (n-C14:0), EC 2.7.7.41
   CTP + H+ + 1,2-ditetradecanoyl-sn-glycerol 3-phosphate -> CDP-1,2-ditetradecanoylglycerol + Diphosphate  (cytosol)
   Genes: Bacteroides_sartorii_JCM_17136__.RAST.CDS.3962 or Bacteroides_sartorii_JCM_17136__.RAST.CDS.3961

16. Phosphatidylserine syntase (n-C14:0), EC 2.7.8.8
   CDP-1,2-ditetradecanoylglycerol + L-serine -> CMP + H+ + phosphatidylserine (ditetradecanoyl, n-C14:0)  (cytosol)
   Genes: Bacteroides_sartorii_JCM_17136__.RAST.CDS.3918

17. Phosphatidylserine decarboxylase (n-C14:0), EC 4.1.1.65
   H+ + phosphatidylserine (ditetradecanoyl, n-C14:0) -> CO2 + phosphatidylethanolamine (ditetradecanoyl, n-C14:0)  (cytosol)
   Genes: Bacteroides_sartorii_JCM_17136__.RAST.CDS.3919

18. stearoyl-1-acylglycerol-3-phosphate O-acyltransferase, EC 2.3.1.51
   1-octadecanoyl-sn-glycerol 3-phosphate + Stearoyl-CoA (n-C18:0CoA) -> CoA + 1,2-dioctadecanoyl-sn-glycerol 3-phosphate  (cytosol)
   Genes: Bacteroides_sartorii_JCM_17136__.RAST.CDS.4623

19. CDP-diacylglycerol synthetase (n-C18:0), EC 2.7.7.41
   CTP + H+ + 1,2-dioctadecanoyl-sn-glycerol 3-phosphate -> CDP-1,2-dioctadecanoylglycerol + Diphosphate  (cytosol)
   Genes: Bacteroides_sartorii_JCM_17136__.RAST.CDS.3961 or Bacteroides_sartorii_JCM_17136__.RAST.CDS.3962

20. Phosphatidylglycerol synthase (n-C18:0), EC 2.7.8.5
   CDP-1,2-dioctadecanoylglycerol + Glycerol 3-phosphate -> CMP + H+ + Phosphatidylglycerophosphate (dioctadecanoyl, n-C18:0)  (cytosol)

21. phosphatidylglycerol phosphate phosphatase (n-C18:0), EC 3.1.3.27
   H2O + Phosphatidylglycerophosphate (dioctadecanoyl, n-C18:0) -> Phosphatidylglycerol (dioctadecanoyl, n-C18:0) + phosphate  (cytosol)
   Genes: Bacteroides_sartorii_JCM_17136__.RAST.CDS.3354

22. stearoyl-cardiolipin synthase, EC 2.7.8.-
   2 Phosphatidylglycerol (dioctadecanoyl, n-C18:0) <-> cardiolipin (tetraoctadecanoyl, n-C18:0) + Glycerol  (cytosol)
   Genes: Bacteroides_sartorii_JCM_17136__.RAST.CDS.3944 or Bacteroides_sartorii_JCM_17136__.RAST.CDS.4833

23. myristoyl-cardiolipin synthase, EC 2.7.8.-
   2 Phosphatidylglycerol (ditetradecanoyl, n-C14:0) <-> cardiolipin (tetratetradecanoyl, n-C14:0) + Glycerol  (cytosol)
   Genes: Bacteroides_sartorii_JCM_17136__.RAST.CDS.3944 or Bacteroides_sartorii_JCM_17136__.RAST.CDS.4833

24. palmitoyl-cardiolipin synthase, EC 2.7.8.-
   2 Phosphatidylglycerol (dihexadecanoyl, n-C16:0) <-> cardiolipin (tetrahexadecanoyl, n-C16:0) + Glycerol  (cytosol)
   Genes: Bacteroides_sartorii_JCM_17136__.RAST.CDS.3944 or Bacteroides_sartorii_JCM_17136__.RAST.CDS.4833

25. anteisopentadecanoyl-cardiolipin synthase, EC 2.7.8.-
   2 Phosphatidylglycerol (12-methyl-tetradecanoyl, anteiso-C15) <-> cardiolipin (12-methyl-tetradecanoyl, anteiso-C15) + Glycerol  (cytosol)
   Genes: Bacteroides_sartorii_JCM_17136__.RAST.CDS.4833 or Bacteroides_sartorii_JCM_17136__.RAST.CDS.3944

26. anteisoheptadecanoyl-cardiolipin synthase, EC 2.7.8.-
   2 Phosphatidylglycerol (14-methyl-hexadecanoyl, anteiso-C17) <-> cardiolipin (14-methyl-hexadecanoyl, anteiso-C17) + Glycerol  (cytosol)
   Genes: Bacteroides_sartorii_JCM_17136__.RAST.CDS.3944 or Bacteroides_sartorii_JCM_17136__.RAST.CDS.4833

27. isotetradecanoyl-cardiolipin synthase, EC 2.7.8.-
   2 Phosphatidylglycerol (12-methyltridecanoyl, iso-C14) <-> cardiolipin (12-methyl-tridecanoyl, iso-C14) + Glycerol  (cytosol)
   Genes: Bacteroides_sartorii_JCM_17136__.RAST.CDS.3944 or Bacteroides_sartorii_JCM_17136__.RAST.CDS.4833

28. isopentadecanoyl-cardiolipin synthase, EC 2.7.8.-
   2 Phosphatidylglycerol (13-methyltetradecanoyl, iso-C15) <-> cardiolipin (13-methyl-tetradecanoyl, iso-C15) + Glycerol  (cytosol)
   Genes: Bacteroides_sartorii_JCM_17136__.RAST.CDS.4833 or Bacteroides_sartorii_JCM_17136__.RAST.CDS.3944

29. isohexadecanoyl-cardiolipin synthase, EC 2.7.8.-
   2 Phosphatidylglycerol (14-methylpentadecanoyl, iso-C16) <-> cardiolipin (14-methyl-pentadecanoyl, iso-C16) + Glycerol  (cytosol)
   Genes: Bacteroides_sartorii_JCM_17136__.RAST.CDS.3944 or Bacteroides_sartorii_JCM_17136__.RAST.CDS.4833

30. isoheptadecanoyl-cardiolipin synthase, EC 2.7.8.-
   2 Phosphatidylglycerol (15-methyl-hexadecanoyl, iso-C17) <-> cardiolipin (15-methyl-hexadecanoyl, iso-C17) + Glycerol  (cytosol)
   Genes: Bacteroides_sartorii_JCM_17136__.RAST.CDS.4833 or Bacteroides_sartorii_JCM_17136__.RAST.CDS.3944

31. Glycerol dehydrogenase, EC 1.1.1.6
   Glycerol + NAD+ -> glycerone + H+ + NADH  (cytosol)
   Genes: Bacteroides_sartorii_JCM_17136__.RAST.CDS.2060

32. Phosphatidylserine syntase (n-C18:0), EC 2.7.8.8
   CDP-1,2-dioctadecanoylglycerol + L-serine -> CMP + H+ + phosphatidylserine (dioctadecanoyl, n-C18:0)  (cytosol)
   Genes: Bacteroides_sartorii_JCM_17136__.RAST.CDS.3918

33. Phosphatidylserine decarboxylase (n-C18:0), EC 4.1.1.65
   H+ + phosphatidylserine (dioctadecanoyl, n-C18:0) -> CO2 + phosphatidylethanolamine (dioctadecanoyl, n-C18:0)  (cytosol)
   Genes: Bacteroides_sartorii_JCM_17136__.RAST.CDS.3919

34. palmitoyl-1-acylglycerol-3-phosphate O-acyltransferase, EC 2.3.1.51
   1-hexadecanoyl-sn-glycerol 3-phosphate + Palmitoyl-CoA (n-C16:0CoA) -> CoA + 1,2-dihexadecanoyl-sn-glycerol 3-phosphate  (cytosol)
   Genes: Bacteroides_sartorii_JCM_17136__.RAST.CDS.4623

35. CDP-diacylglycerol synthetase (n-C16:0), EC 2.7.7.41
   CTP + H+ + 1,2-dihexadecanoyl-sn-glycerol 3-phosphate -> CDP-1,2-dihexadecanoylglycerol + Diphosphate  (cytosol)
   Genes: Bacteroides_sartorii_JCM_17136__.RAST.CDS.3962 or Bacteroides_sartorii_JCM_17136__.RAST.CDS.3961

36. Phosphatidylserine syntase (n-C16:0), EC 2.7.8.8
   CDP-1,2-dihexadecanoylglycerol + L-serine -> CMP + H+ + phosphatidylserine (dihexadecanoyl, n-C16:0)  (cytosol)
   Genes: Bacteroides_sartorii_JCM_17136__.RAST.CDS.3918

37. Phosphatidylserine decarboxylase (n-C16:0), EC 4.1.1.65
   H+ + phosphatidylserine (dihexadecanoyl, n-C16:0) -> CO2 + phosphatidylethanolamine (dihexadecanoyl, n-C16:0)  (cytosol)
   Genes: Bacteroides_sartorii_JCM_17136__.RAST.CDS.3919

38. isotetradecanoyl-1-acylglycerol-3-phosphate O-acyltransferase, EC 2.3.1.51
   1-isotetradecanoyl-sn-glycerol 3-phosphate (12-methyl-tridecanoyl, iso-C14) + fa1coa,Iso-C14:0 CoA Isotetradecanoyl-CoA -> CoA + H+ + 1,2-diisotetradecanoyl-sn-glycerol 3-phosphate (12-methyl-tridecanoyl, iso-C14)  (cytosol)
   Genes: Bacteroides_sartorii_JCM_17136__.RAST.CDS.4623

39. isotetradecanoyl-phosphatidate cytidylyltransferase, EC 2.7.7.41
   CTP + H+ + 1,2-diisotetradecanoyl-sn-glycerol 3-phosphate (12-methyl-tridecanoyl, iso-C14) -> CDP-1,2-diisotetradecanoylglycerol (12-methyl-tridecanoyl, iso-C14) + Diphosphate  (cytosol)
   Genes: Bacteroides_sartorii_JCM_17136__.RAST.CDS.3961 or Bacteroides_sartorii_JCM_17136__.RAST.CDS.3962

40. isotetradecanoyl-CDPdiacylglycerol-serine O-phosphatidyltransferase, EC 2.7.8.8
   CDP-1,2-diisotetradecanoylglycerol (12-methyl-tridecanoyl, iso-C14) + L-serine -> CMP + H+ + Phosphatidylserine (12-methyl-tridecanoyl, iso-C14)  (cytosol)
   Genes: Bacteroides_sartorii_JCM_17136__.RAST.CDS.3918

41. isotetradecanoyl-phosphatidylserine decarboxylase, EC 4.1.1.65
   H+ + Phosphatidylserine (12-methyl-tridecanoyl, iso-C14) -> CO2 + Phosphatidylethanolamine (12-methyl-tridecanoyl, iso-C14)  (cytosol)
   Genes: Bacteroides_sartorii_JCM_17136__.RAST.CDS.3919

42. isopentadecanoyl-1-acylglycerol-3-phosphate O-acyltransferase, EC 2.3.1.51
   1-isopentadecanoyl-sn-glycerol 3-phosphate (13-methyl-tetradecanoyl, iso-C15) + fa3coa,Iso-C15:0 CoA Isopentadecanoyl-CoA -> CoA + H+ + 1,2-diisopentadecanoyl-sn-glycerol 3-phosphate (13-methyl-tetradecanoyl, iso-C15)  (cytosol)
   Genes: Bacteroides_sartorii_JCM_17136__.RAST.CDS.4623

43. isopentadecanoyl-phosphatidate cytidylyltransferase, EC 2.7.7.41
   CTP + H+ + 1,2-diisopentadecanoyl-sn-glycerol 3-phosphate (13-methyl-tetradecanoyl, iso-C15) -> CDP-1,2-diisopentadecanoylglycerol (13-methyl-tetradecanoyl, iso-C15) + Diphosphate  (cytosol)
   Genes: Bacteroides_sartorii_JCM_17136__.RAST.CDS.3961 or Bacteroides_sartorii_JCM_17136__.RAST.CDS.3962

44. isopentadecanoyl-CDPdiacylglycerol-serine O-phosphatidyltransferase, EC 2.7.8.8
   CDP-1,2-diisopentadecanoylglycerol (13-methyl-tetradecanoyl, iso-C15) + L-serine -> CMP + H+ + Phosphatidylserine (13-methyl-tetradecanoyl, iso-C15)  (cytosol)
   Genes: Bacteroides_sartorii_JCM_17136__.RAST.CDS.3918

45. isopentadecanoyl-phosphatidylserine decarboxylase, EC 4.1.1.65
   H+ + Phosphatidylserine (13-methyl-tetradecanoyl, iso-C15) -> CO2 + Phosphatidylethanolamine (13-methyl-tetradecanoyl, iso-C15)  (cytosol)
   Genes: Bacteroides_sartorii_JCM_17136__.RAST.CDS.3919

46. isoheptadecanoyl-1-acylglycerol-3-phosphate O-acyltransferase, EC 2.3.1.51
   1-isoheptadecanoyl-sn-glycerol 3-phosphate (15-methyl-hexadecanoyl, iso-C17) + fa11coa, Iso-C17:0 CoA Isoheptadecanoyl-CoA -> CoA + 1,2-diisoheptadecanoyl-sn-glycerol 3-phosphate (15-methyl-hexadecanoyl, iso-C17)  (cytosol)
   Genes: Bacteroides_sartorii_JCM_17136__.RAST.CDS.4623

47. isoheptadecanoyl-phosphatidate cytidylyltransferase, EC 2.7.7.41
   CTP + H+ + 1,2-diisoheptadecanoyl-sn-glycerol 3-phosphate (15-methyl-hexadecanoyl, iso-C17) -> CDP-1,2-diisoheptadecanoylglycerol (15-methyl-hexadecanoyl, iso-C17) + Diphosphate  (cytosol)
   Genes: Bacteroides_sartorii_JCM_17136__.RAST.CDS.3961 or Bacteroides_sartorii_JCM_17136__.RAST.CDS.3962

48. isoheptadecanoyl-CDPdiacylglycerolsn-glycerol-3-phosphate 3-phosphatidyltransferase, EC 2.7.8.5
   CDP-1,2-diisoheptadecanoylglycerol (15-methyl-hexadecanoyl, iso-C17) + Glycerol 3-phosphate -> CMP + H+ + Phosphatidylglycerophosphate (15-methyl-hexadecanoyl, iso-C17)  (cytosol)

49. isoheptadecanoyl-Phosphatidylglycerophosphate phosphohydrolase, EC 3.1.3.27
   H2O + Phosphatidylglycerophosphate (15-methyl-hexadecanoyl, iso-C17) -> Phosphatidylglycerol (15-methyl-hexadecanoyl, iso-C17) + phosphate  (cytosol)
   Genes: Bacteroides_sartorii_JCM_17136__.RAST.CDS.3354

50. isoheptadecanoyl-CDPdiacylglycerol-serine O-phosphatidyltransferase, EC 2.7.8.8
   CDP-1,2-diisoheptadecanoylglycerol (15-methyl-hexadecanoyl, iso-C17) + L-serine -> CMP + H+ + Phosphatidylserine (15-methyl-hexadecanoyl, iso-C17)  (cytosol)
   Genes: Bacteroides_sartorii_JCM_17136__.RAST.CDS.3918

51. isoheptadecanoyl-phosphatidylserine decarboxylase, EC 4.1.1.65
   H+ + Phosphatidylserine (15-methyl-hexadecanoyl, iso-C17) -> CO2 + Phosphatidylethanolamine (15-methyl-hexadecanoyl, iso-C17)  (cytosol)
   Genes: Bacteroides_sartorii_JCM_17136__.RAST.CDS.3919

52. isoheptadecanoyl-glycerol-3-phosphate O-acyltransferase, EC 2.3.1.15
   Glycerol 3-phosphate + fa11coa, Iso-C17:0 CoA Isoheptadecanoyl-CoA -> 1-isoheptadecanoyl-sn-glycerol 3-phosphate (15-methyl-hexadecanoyl, iso-C17) + CoA  (cytosol)

53. isohexadecanoyl-1-acylglycerol-3-phosphate O-acyltransferase, EC 2.3.1.51
   1-isohexadecanoyl-sn-glycerol 3-phosphate (14-methyl-pentadecanoyl, iso-C16) + fa6coa,Iso-C16:0 CoA Isohexadecanoyl-CoA -> CoA + H+ + 1,2-diisohexadecanoyl-sn-glycerol 3-phosphate (14-methyl-pentadecanoyl, iso-C16)  (cytosol)
   Genes: Bacteroides_sartorii_JCM_17136__.RAST.CDS.4623

54. isohexadecanoyl-phosphatidate cytidylyltransferase, EC 2.7.7.41
   CTP + H+ + 1,2-diisohexadecanoyl-sn-glycerol 3-phosphate (14-methyl-pentadecanoyl, iso-C16) -> CDP-1,2-diisohexadecanoylglycerol (14-methyl-pentadecanoyl, iso-C16) + Diphosphate  (cytosol)
   Genes: Bacteroides_sartorii_JCM_17136__.RAST.CDS.3961 or Bacteroides_sartorii_JCM_17136__.RAST.CDS.3962

55. isohexadecanoyl-CDPdiacylglycerol-serine O-phosphatidyltransferase, EC 2.7.8.8
   CDP-1,2-diisohexadecanoylglycerol (14-methyl-pentadecanoyl, iso-C16) + L-serine -> CMP + H+ + Phosphatidylserine (14-methyl-pentadecanoyl, iso-C16)  (cytosol)
   Genes: Bacteroides_sartorii_JCM_17136__.RAST.CDS.3918

56. isohexadecanoyl-phosphatidylserine decarboxylase, EC 4.1.1.65
   H+ + Phosphatidylserine (14-methyl-pentadecanoyl, iso-C16) -> CO2 + Phosphatidylethanolamine (14-methyl-pentadecanoyl, iso-C16)  (cytosol)
   Genes: Bacteroides_sartorii_JCM_17136__.RAST.CDS.3919

57. anteisopentadecanoyl-1-acylglycerol-3-phosphate O-acyltransferase, EC 2.3.1.51
   1-anteisopentadecanoyl-sn-glycerol 3-phosphate (12-methyl-tetradecanoyl, anteiso-C15) + fa4coa,Anteiso-C15:0 CoA Anteisopentadecanoyl-CoA -> CoA + H+ + 1,2-dianteisopentadecanoyl-sn-glycerol 3-phosphate (12-methyl-tetradecanoyl, anteiso-C15)  (cytosol)
   Genes: Bacteroides_sartorii_JCM_17136__.RAST.CDS.4623

58. anteisopentadecanoyl-phosphatidate cytidylyltransferase, EC 2.7.7.41
   CTP + H+ + 1,2-dianteisopentadecanoyl-sn-glycerol 3-phosphate (12-methyl-tetradecanoyl, anteiso-C15) -> CDP-1,2-dianteisopentadecanoylglycerol (12-methyl-tetradecanoyl, anteiso-C15) + Diphosphate  (cytosol)
   Genes: Bacteroides_sartorii_JCM_17136__.RAST.CDS.3961 or Bacteroides_sartorii_JCM_17136__.RAST.CDS.3962

59. anteisopentadecanoyl-CDPdiacylglycerol-serine O-phosphatidyltransferase, EC 2.7.8.8
   CDP-1,2-dianteisopentadecanoylglycerol (12-methyl-tetradecanoyl, anteiso-C15) + L-serine -> CMP + H+ + Phosphatidylserine (12-methyl-tetradecanoyl, anteiso-C15)  (cytosol)
   Genes: Bacteroides_sartorii_JCM_17136__.RAST.CDS.3918

60. anteisopentadecanoyl-phosphatidylserine decarboxylase, EC 4.1.1.65
   H+ + Phosphatidylserine (12-methyl-tetradecanoyl, anteiso-C15) -> CO2 + Phosphatidylethanolamine (12-methyl-tetradecanoyl, anteiso-C15)  (cytosol)
   Genes: Bacteroides_sartorii_JCM_17136__.RAST.CDS.3919

61. anteisoheptadecanoyl-1-acylglycerol-3-phosphate O-acyltransferase, EC 2.3.1.51
   1-anteisoheptadecanoyl-sn-glycerol 3-phosphate (14-methyl-hexadecanoyl, anteiso-C17) + fa12coa,Anteiso-C17:0 CoA Anteisoheptadecanoyl-CoA -> CoA + 1,2-dianteisoheptadecanoyl-sn-glycerol 3-phosphate (14-methyl-hexadecanoyl, anteiso-C17)  (cytosol)
   Genes: Bacteroides_sartorii_JCM_17136__.RAST.CDS.4623

62. anteisoheptadecanoyl-phosphatidate cytidylyltransferase, EC 2.7.7.41
   CTP + H+ + 1,2-dianteisoheptadecanoyl-sn-glycerol 3-phosphate (14-methyl-hexadecanoyl, anteiso-C17) -> CDP-1,2-dianteisoheptadecanoylglycerol (14-methyl-hexadecanoyl, anteiso-C17) + Diphosphate  (cytosol)
   Genes: Bacteroides_sartorii_JCM_17136__.RAST.CDS.3962 or Bacteroides_sartorii_JCM_17136__.RAST.CDS.3961

63. anteisoheptadecanoyl-CDPdiacylglycerolsn-glycerol-3-phosphate 3-phosphatidyltransferase, EC 2.7.8.5
   CDP-1,2-dianteisoheptadecanoylglycerol (14-methyl-hexadecanoyl, anteiso-C17) + Glycerol 3-phosphate -> CMP + H+ + Phosphatidylglycerophosphate (14-methyl-hexadecanoyl, anteiso-C17)  (cytosol)

64. anteisoheptadecanoyl-Phosphatidylglycerophosphate phosphohydrolase, EC 3.1.3.27
   H2O + Phosphatidylglycerophosphate (14-methyl-hexadecanoyl, anteiso-C17) -> Phosphatidylglycerol (14-methyl-hexadecanoyl, anteiso-C17) + phosphate  (cytosol)
   Genes: Bacteroides_sartorii_JCM_17136__.RAST.CDS.3354

65. anteisoheptadecanoyl-CDPdiacylglycerol-serine O-phosphatidyltransferase, EC 2.7.8.8
   CDP-1,2-dianteisoheptadecanoylglycerol (14-methyl-hexadecanoyl, anteiso-C17) + L-serine -> CMP + H+ + Phosphatidylserine (14-methyl-hexadecanoyl, anteiso-C17)  (cytosol)
   Genes: Bacteroides_sartorii_JCM_17136__.RAST.CDS.3918

66. anteisoheptadecanoyl-phosphatidylserine decarboxylase, EC 4.1.1.65
   H+ + Phosphatidylserine (14-methyl-hexadecanoyl, anteiso-C17) -> CO2 + Phosphatidylethanolamine (14-methyl-hexadecanoyl, anteiso-C17)  (cytosol)
   Genes: Bacteroides_sartorii_JCM_17136__.RAST.CDS.3919

67. anteisoheptadecanoyl-glycerol-3-phosphate O-acyltransferase, EC 2.3.1.15
   fa12coa,Anteiso-C17:0 CoA Anteisoheptadecanoyl-CoA + Glycerol 3-phosphate -> 1-anteisoheptadecanoyl-sn-glycerol 3-phosphate (14-methyl-hexadecanoyl, anteiso-C17) + CoA  (cytosol)

68. CDP-diacylglycerol synthetase (n-C12:0), EC 2.7.7.41
   CTP + H+ + 1,2-didodecanoyl-sn-glycerol 3-phosphate -> CDP-1,2-didodecanoylglycerol + Diphosphate  (cytosol)
   Genes: Bacteroides_sartorii_JCM_17136__.RAST.CDS.3961 or Bacteroides_sartorii_JCM_17136__.RAST.CDS.3962

69. Phosphatidylserine syntase (n-C12:0), EC 2.7.8.8
   CDP-1,2-didodecanoylglycerol + L-serine -> CMP + H+ + phosphatidylserine (didodecanoyl, n-C12:0)  (cytosol)
   Genes: Bacteroides_sartorii_JCM_17136__.RAST.CDS.3918

70. Phosphatidylserine decarboxylase (n-C12:0), EC 4.1.1.65
   H+ + phosphatidylserine (didodecanoyl, n-C12:0) -> CO2 + phosphatidylethanolamine (didodecanoyl, n-C12:0)  (cytosol)
   Genes: Bacteroides_sartorii_JCM_17136__.RAST.CDS.3919

71. 1-tetradecanoyl-sn-glycerol 3-phosphate O-acyltransferase (n-C14:0), EC 2.3.1.51
   1-tetradecanoyl-sn-glycerol 3-phosphate + Myristoyl-ACP (n-C14:0ACP) -> acyl carrier protein + 1,2-ditetradecanoyl-sn-glycerol 3-phosphate  (cytosol)
   Genes: Bacteroides_sartorii_JCM_17136__.RAST.CDS.4623

72. 1-tetradec-7-enoyl-sn-glycerol 3-phosphate O-acyltransferase (n-C14:1), EC 2.3.1.51
   1-tetradec-7-enoyl-sn-glycerol 3-phosphate + cis-tetradec-7-enoyl-[acyl-carrier protein] (n-C14:1) -> acyl carrier protein + 1,2-ditetradec-7-enoyl-sn-glycerol 3-phosphate  (cytosol)
   Genes: Bacteroides_sartorii_JCM_17136__.RAST.CDS.4623

73. CDP-diacylglycerol synthetase (n-C14:1), EC 2.7.7.41
   CTP + H+ + 1,2-ditetradec-7-enoyl-sn-glycerol 3-phosphate -> CDP-1,2-ditetradec-7-enoylglycerol + Diphosphate  (cytosol)
   Genes: Bacteroides_sartorii_JCM_17136__.RAST.CDS.3961 or Bacteroides_sartorii_JCM_17136__.RAST.CDS.3962

74. Phosphatidylserine syntase (n-C14:1), EC 2.7.8.8
   CDP-1,2-ditetradec-7-enoylglycerol + L-serine -> CMP + H+ + phosphatidylserine (ditetradec-7-enoyl, n-C14:1)  (cytosol)
   Genes: Bacteroides_sartorii_JCM_17136__.RAST.CDS.3918

75. Phosphatidylserine decarboxylase (n-C14:1), EC 4.1.1.65
   H+ + phosphatidylserine (ditetradec-7-enoyl, n-C14:1) -> CO2 + phosphatidylethanolamine (ditetradec-7-enoyl, n-C14:1)  (cytosol)
   Genes: Bacteroides_sartorii_JCM_17136__.RAST.CDS.3919

76. 1-hexadecanoyl-sn-glycerol 3-phosphate O-acyltransferase (n-C16:0), EC 2.3.1.51
   1-hexadecanoyl-sn-glycerol 3-phosphate + Palmitoyl-ACP (n-C16:0ACP) -> acyl carrier protein + 1,2-dihexadecanoyl-sn-glycerol 3-phosphate  (cytosol)
   Genes: Bacteroides_sartorii_JCM_17136__.RAST.CDS.4623

77. 1-hexadec-7-enoyl-sn-glycerol 3-phosphate O-acyltransferase (n-C16:1), EC 2.3.1.51
   1-hexadec-9-enoyl-sn-glycerol 3-phosphate + cis-hexadec-9-enoyl-[acyl-carrier protein] (n-C16:1) -> acyl carrier protein + 1,2-dihexadec-9-enoyl-sn-glycerol 3-phosphate  (cytosol)
   Genes: Bacteroides_sartorii_JCM_17136__.RAST.CDS.4623

78. CDP-diacylglycerol synthetase (n-C16:1), EC 2.7.7.41
   CTP + H+ + 1,2-dihexadec-9-enoyl-sn-glycerol 3-phosphate -> CDP-1,2-dihexadec-9-enoylglycerol + Diphosphate  (cytosol)
   Genes: Bacteroides_sartorii_JCM_17136__.RAST.CDS.3961 or Bacteroides_sartorii_JCM_17136__.RAST.CDS.3962

79. Phosphatidylserine syntase (n-C16:1), EC 2.7.8.8
   CDP-1,2-dihexadec-9-enoylglycerol + L-serine -> CMP + H+ + phosphatidylserine (dihexadec-9-enoyl, n-C16:1)  (cytosol)
   Genes: Bacteroides_sartorii_JCM_17136__.RAST.CDS.3918

80. Phosphatidylserine decarboxylase (n-C16:1), EC 4.1.1.65
   H+ + phosphatidylserine (dihexadec-9-enoyl, n-C16:1) -> CO2 + phosphatidylethanolamine (dihexadec-9enoyl, n-C16:1)  (cytosol)
   Genes: Bacteroides_sartorii_JCM_17136__.RAST.CDS.3919

81. 1-octadecanoyl-sn-glycerol 3-phosphate O-acyltransferase (n-C18:0), EC 2.3.1.51
   1-octadecanoyl-sn-glycerol 3-phosphate + Octadecanoyl-ACP (n-C18:0ACP) -> acyl carrier protein + 1,2-dioctadecanoyl-sn-glycerol 3-phosphate  (cytosol)
   Genes: Bacteroides_sartorii_JCM_17136__.RAST.CDS.4623

82. 1-octadec-7-enoyl-sn-glycerol 3-phosphate O-acyltransferase (n-C18:1), EC 2.3.1.51
   1-octadec-11-enoyl-sn-glycerol 3-phosphate + cis-octadec-11-enoyl-[acyl-carrier protein] (n-C18:1) -> acyl carrier protein + 1,2-dioctadec-11-enoyl-sn-glycerol 3-phosphate  (cytosol)
   Genes: Bacteroides_sartorii_JCM_17136__.RAST.CDS.4623

83. CDP-diacylglycerol synthetase (n-C18:1), EC 2.7.7.41
   CTP + H+ + 1,2-dioctadec-11-enoyl-sn-glycerol 3-phosphate -> CDP-1,2-dioctadec-11-enoylglycerol + Diphosphate  (cytosol)
   Genes: Bacteroides_sartorii_JCM_17136__.RAST.CDS.3961 or Bacteroides_sartorii_JCM_17136__.RAST.CDS.3962

84. Phosphatidylserine syntase (n-C18:1), EC 2.7.8.8
   CDP-1,2-dioctadec-11-enoylglycerol + L-serine -> CMP + H+ + phosphatidylserine (dioctadec-11-enoyl, n-C18:1)  (cytosol)
   Genes: Bacteroides_sartorii_JCM_17136__.RAST.CDS.3918

85. Phosphatidylserine decarboxylase (n-C18:1), EC 4.1.1.65
   H+ + phosphatidylserine (dioctadec-11-enoyl, n-C18:1) -> CO2 + phosphatidylethanolamine (dioctadec-11-enoyl, n-C18:1)  (cytosol)
   Genes: Bacteroides_sartorii_JCM_17136__.RAST.CDS.3919

86. diacylglycerol kinase (n-C12:0), EC 2.7.1.107
   1,2-Diacyl-sn-glycerol (didodecanoyl, n-C12:0) + ATP -> ADP + H+ + 1,2-didodecanoyl-sn-glycerol 3-phosphate  (cytosol)
   Genes: Bacteroides_sartorii_JCM_17136__.RAST.CDS.1659

87. diacylglycerol kinase (n-C14:0), EC 2.7.1.107
   1,2-Diacyl-sn-glycerol (ditetradecanoyl, n-C14:0) + ATP -> ADP + H+ + 1,2-ditetradecanoyl-sn-glycerol 3-phosphate  (cytosol)
   Genes: Bacteroides_sartorii_JCM_17136__.RAST.CDS.1659

88. diacylglycerol kinase (n-C14:1), EC 2.7.1.107
   1,2-Diacyl-sn-glycerol (ditetradec-7-enoyl, n-C14:1) + ATP -> ADP + H+ + 1,2-ditetradec-7-enoyl-sn-glycerol 3-phosphate  (cytosol)
   Genes: Bacteroides_sartorii_JCM_17136__.RAST.CDS.1659

89. diacylglycerol kinase (n-C16:0), EC 2.7.1.107
   1,2-Diacyl-sn-glycerol (dihexadecanoyl, n-C16:0) + ATP -> ADP + H+ + 1,2-dihexadecanoyl-sn-glycerol 3-phosphate  (cytosol)
   Genes: Bacteroides_sartorii_JCM_17136__.RAST.CDS.1659

90. diacylglycerol kinase (n-C16:1), EC 2.7.1.107
   1,2-Diacyl-sn-glycerol (dihexadec-9-enoyl, n-C16:1) + ATP -> ADP + H+ + 1,2-dihexadec-9-enoyl-sn-glycerol 3-phosphate  (cytosol)
   Genes: Bacteroides_sartorii_JCM_17136__.RAST.CDS.1659

91. diacylglycerol kinase (n-C18:0), EC 2.7.1.107
   1,2-Diacyl-sn-glycerol (dioctadecanoyl, n-C18:0) + ATP -> ADP + H+ + 1,2-dioctadecanoyl-sn-glycerol 3-phosphate  (cytosol)
   Genes: Bacteroides_sartorii_JCM_17136__.RAST.CDS.1659

92. diacylglycerol kinase (n-C18:1), EC 2.7.1.107
   1,2-Diacyl-sn-glycerol (dioctadec-11-enoyl, n-C18:1) + ATP -> ADP + H+ + 1,2-dioctadec-11-enoyl-sn-glycerol 3-phosphate  (cytosol)
   Genes: Bacteroides_sartorii_JCM_17136__.RAST.CDS.1659

93. Glycerophosphodiester Phosphodiesterase (Glycerophosphocholine), EC 3.1.4.2, 3.1.4.46
   sn-Glycero-3-phosphocholine + H2O -> Choline + Glycerol 3-phosphate + H+  (cytosol)
   Genes: Bacteroides_sartorii_JCM_17136__.RAST.CDS.1881

94. Glycerol-3-Phosphate Dehydrogenase (NAD), EC 1.1.1.94
   Glycerol 3-phosphate + NAD+ <-> Dihydroxyacetone phosphate + H+ + NADH  (cytosol)
   Genes: Bacteroides_sartorii_JCM_17136__.RAST.CDS.5661

95. Alkaline Phosphatase, EC 3.1.3.1
   Dihydroxyacetone phosphate + H2O -> glycerone + phosphate  (cytosol)
   Genes: Bacteroides_sartorii_JCM_17136__.RAST.CDS.2607 or Bacteroides_sartorii_JCM_17136__.RAST.CDS.5496 or Bacteroides_sartorii_JCM_17136__.RAST.CDS.1983

96. glycerol-3-phosphate dehydrogenase (NADP), EC 1.1.1.94
   Glycerol 3-phosphate + NADP+ -> Dihydroxyacetone phosphate + H+ + NADPH  (cytosol)
   Genes: Bacteroides_sartorii_JCM_17136__.RAST.CDS.5661

97. Glycerophosphodiester phosphodiesterase (Glycerophosphoethanolamine), EC 3.1.4.46
   sn-Glycero-3-phosphoethanolamine + H2O -> Ethanolamine + Glycerol 3-phosphate + H+  (cytosol)
   Genes: Bacteroides_sartorii_JCM_17136__.RAST.CDS.1881

98. Glycerophosphodiester phosphodiesterase (Glycerophosphoglycerol), EC 3.1.4.46
   Glycerophosphoglycerol + H2O -> Glycerol 3-phosphate + Glycerol + H+  (cytosol)
   Genes: Bacteroides_sartorii_JCM_17136__.RAST.CDS.1881

99. anteisoheptadecanoyl-Diacylglycerol kinase, EC 2.7.1.107
   1,2-Dianteisoheptadecanoyl-sn-glycerol + ATP -> ADP + H+ + 1,2-dianteisoheptadecanoyl-sn-glycerol 3-phosphate (14-methyl-hexadecanoyl, anteiso-C17)  (cytosol)
   Genes: Bacteroides_sartorii_JCM_17136__.RAST.CDS.1659

100. anteisopentadecanoyl-Diacylglycerol kinase, EC 2.7.1.107
   1,2-Dianteisopentadecanoyl-sn-glycerol + ATP -> ADP + H+ + 1,2-dianteisopentadecanoyl-sn-glycerol 3-phosphate (12-methyl-tetradecanoyl, anteiso-C15)  (cytosol)
   Genes: Bacteroides_sartorii_JCM_17136__.RAST.CDS.1659

101. isoheptadecanoyl-Diacylglycerol kinase, EC 2.7.1.107
   1,2-Diisoheptadecanoyl-sn-glycerol + ATP -> ADP + H+ + 1,2-diisoheptadecanoyl-sn-glycerol 3-phosphate (15-methyl-hexadecanoyl, iso-C17)  (cytosol)
   Genes: Bacteroides_sartorii_JCM_17136__.RAST.CDS.1659

102. isohexadecanoyl-Diacylglycerol kinase, EC 2.7.1.107
   1,2-Diisohexadecanoyl-sn-glycerol + ATP -> ADP + H+ + 1,2-diisohexadecanoyl-sn-glycerol 3-phosphate (14-methyl-pentadecanoyl, iso-C16)  (cytosol)
   Genes: Bacteroides_sartorii_JCM_17136__.RAST.CDS.1659

103. isopentadecanoyl-Diacylglycerol kinase, EC 2.7.1.107
   1,2-Diisopentadecanoyl-sn-glycerol + ATP -> ADP + H+ + 1,2-diisopentadecanoyl-sn-glycerol 3-phosphate (13-methyl-tetradecanoyl, iso-C15)  (cytosol)
   Genes: Bacteroides_sartorii_JCM_17136__.RAST.CDS.1659

104. isotetradecanoyl-Diacylglycerol kinase, EC 2.7.1.107
   1,2-Diisotetradecanoyl-sn-glycerol + ATP -> ADP + H+ + 1,2-diisotetradecanoyl-sn-glycerol 3-phosphate (12-methyl-tridecanoyl, iso-C14)  (cytosol)
   Genes: Bacteroides_sartorii_JCM_17136__.RAST.CDS.1659

105. phosphatidylglycerol phosphate phosphatase (n-C14:0), EC 3.1.3.27
   H2O + Phosphatidylglycerophosphate (didodecanoyl, n-C12:0) -> Phosphatidylglycerol (didodecanoyl, n-C12:0) + phosphate  (cytosol)
   Genes: Bacteroides_sartorii_JCM_17136__.RAST.CDS.3354

106. phosphatidylglycerol phosphate phosphatase (n-C14:0), EC 3.1.3.27
   H2O + Phosphatidylglycerophosphate (ditetradecanoyl, n-C14:0) -> Phosphatidylglycerol (ditetradecanoyl, n-C14:0) + phosphate  (cytosol)
   Genes: Bacteroides_sartorii_JCM_17136__.RAST.CDS.3354

107. phosphatidylglycerol phosphate phosphatase (n-C14:1), EC 3.1.3.27
   H2O + Phosphatidylglycerophosphate (ditetradec-7-enoyl, n-C14:1) -> Phosphatidylglycerol (ditetradec-7-enoyl, n-C14:1) + phosphate  (cytosol)
   Genes: Bacteroides_sartorii_JCM_17136__.RAST.CDS.3354

108. phosphatidylglycerol phosphate phosphatase (n-C16:0), EC 3.1.3.27
   H2O + Phosphatidylglycerophosphate (dihexadecanoyl, n-C16:0) -> Phosphatidylglycerol (dihexadecanoyl, n-C16:0) + phosphate  (cytosol)
   Genes: Bacteroides_sartorii_JCM_17136__.RAST.CDS.3354

109. phosphatidylglycerol phosphate phosphatase (n-C16:1), EC 3.1.3.27
   H2O + Phosphatidylglycerophosphate (dihexadec-9-enoyl, n-C16:1) -> Phosphatidylglycerol (dihexadec-9-enoyl, n-C16:1) + phosphate  (cytosol)
   Genes: Bacteroides_sartorii_JCM_17136__.RAST.CDS.3354

110. phosphatidylglycerol phosphate phosphatase (n-C18:1), EC 3.1.3.27
   H2O + Phosphatidylglycerophosphate (dioctadec-11-enoyl, n-C18:1) -> Phosphatidylglycerol (dioctadec-11-enoyl, n-C18:1) + phosphate  (cytosol)
   Genes: Bacteroides_sartorii_JCM_17136__.RAST.CDS.3354

111. anteisopentadecanoyl-Phosphatidylglycerophosphate phosphohydrolase, EC 3.1.3.27
   H2O + Phosphatidylglycerophosphate (12-methyl-tetradecanoyl, anteiso-C15) -> Phosphatidylglycerol (12-methyl-tetradecanoyl, anteiso-C15) + phosphate  (cytosol)
   Genes: Bacteroides_sartorii_JCM_17136__.RAST.CDS.3354

112. isotetradecanoyl-Phosphatidylglycerophosphate phosphohydrolase, EC 3.1.3.27
   H2O + Phosphatidylglycerophosphate (12-methyltridecanoyl, iso-C14) -> Phosphatidylglycerol (12-methyltridecanoyl, iso-C14) + phosphate  (cytosol)
   Genes: Bacteroides_sartorii_JCM_17136__.RAST.CDS.3354

113. isopentadecanoyl-Phosphatidylglycerophosphate phosphohydrolase, EC 3.1.3.27
   H2O + Phosphatidylglycerophosphate (13-methyltetradecanoyl, iso-C15) -> Phosphatidylglycerol (13-methyltetradecanoyl, iso-C15) + phosphate  (cytosol)
   Genes: Bacteroides_sartorii_JCM_17136__.RAST.CDS.3354

114. isohexadecanoyl-Phosphatidylglycerophosphate phosphohydrolase, EC 3.1.3.27
   H2O + Phosphatidylglycerophosphate (14-methylpentadecanoyl, iso-C16) -> Phosphatidylglycerol (14-methylpentadecanoyl, iso-C16) + phosphate  (cytosol)
   Genes: Bacteroides_sartorii_JCM_17136__.RAST.CDS.3354

Genes: Bacteroides_sartorii_JCM_17136__.RAST.CDS.2464, Bacteroides_sartorii_JCM_17136__.RAST.CDS.4623, Bacteroides_sartorii_JCM_17136__.RAST.CDS.2607, Bacteroides_sartorii_JCM_17136__.RAST.CDS.5496, Bacteroides_sartorii_JCM_17136__.RAST.CDS.1983, Bacteroides_sartorii_JCM_17136__.RAST.CDS.3944, Bacteroides_sartorii_JCM_17136__.RAST.CDS.4833, Bacteroides_sartorii_JCM_17136__.RAST.CDS.1659, Bacteroides_sartorii_JCM_17136__.RAST.CDS.3961, Bacteroides_sartorii_JCM_17136__.RAST.CDS.3962, Bacteroides_sartorii_JCM_17136__.RAST.CDS.5661, Bacteroides_sartorii_JCM_17136__.RAST.CDS.2060, Bacteroides_sartorii_JCM_17136__.RAST.CDS.1881, Bacteroides_sartorii_JCM_17136__.RAST.CDS.3354, Bacteroides_sartorii_JCM_17136__.RAST.CDS.3919, Bacteroides_sartorii_JCM_17136__.RAST.CDS.3918